Organism: Pediococcus acidilactici DSM 20284. Proteins placed by automatic annotation (unreviewed entries).

Sub-pathway: glycerone phosphate from L-rhamnose
Step 1 of 3: L-rhamnose isomerase (EC 5.3.1.14). Genes: rhaA (HMPREF0623_0071, E0NEK9)
  L-rhamnopyranose = L-rhamnulose [RHEA:23160]
Step 2 of 3: rhamnulokinase (EC 2.7.1.5). Genes: rhaB (HMPREF0623_0069, E0NEK7)
  L-rhamnulose + ATP = L-rhamnulose 1-phosphate + ADP + H(+) [RHEA:20117]
Step 3 of 3: rhamnulose-1-phosphate aldolase (EC 4.1.2.19). Genes: rhaD (HMPREF0623_0072, E0NEL0)
  L-rhamnulose 1-phosphate = (S)-lactaldehyde + dihydroxyacetone phosphate [RHEA:19689]

Pathway: L-rhamnose degradation (carbohydrate degradation) in Pediococcus acidilactici DSM 20284.
